Path2Models BMID000000142267: Xylene degradation
Organism: Modestobacter marinus
9 reactions and 6 genes.
The model assigns no subsystems; reactions are grouped by the KEGG pathway of their KEGG reaction, so a group may be only a fragment of its pathway. Arrows are two-way because the pipeline did not curate directions.

reaction | equation | compartment | EC | gene rule | PMID
R05664 | H2O + m-tolualdehyde + NADP(+) <-> H(+) + H(+) + m-toluate + NADPH | intracellular | 1.2.1.28, 1.2.1.7 | MODMU_4266 | -
R05663 | H2O + NADP(+) + o-tolualdehyde <-> H(+) + H(+) + NADPH + o-toluate | intracellular | 1.2.1.28, 1.2.1.7 | MODMU_4266 | -
4-Methylbenzyl alcohol:NAD+ oxidoreductase | H(+) + NADH(2-) + p-tolualdehyde <-> 4-methylbenzyl alcohol + NAD(+) | intracellular | 1.1.1.90 | MODMU_2388 or MODMU_2856 | -
R05347 | H(+) + NADH(2-) + m-tolualdehyde <-> 3-methylbenzyl alcohol + NAD(+) | intracellular | 1.1.1.90 | MODMU_2388 or MODMU_2856 | -
R05348 | H(+) + NADH(2-) + o-tolualdehyde <-> 2-Methylbenzyl alcohol + NAD(+) | intracellular | 1.1.1.90 | MODMU_2388 or MODMU_2856 | -
R05247 | H(+) + NADH(2-) + dioxygen + p-cumate <-> cis-5,6-dihydroxy-4-isopropylcyclohexa-1,3-dienecarboxylate + NAD(+) | intracellular | 1.13.11.-, 1.14.12.- | MODMU_2893 or MODMU_3610 | -
p-Methylbenzaldehyde:NADP+ oxidoreductase | H2O + p-tolualdehyde + NADP(+) <-> H(+) + H(+) + p-toluate + NADPH | intracellular | 1.2.1.28, 1.2.1.7 | MODMU_4266 | -
3-Methylcatechol:oxygen 2,3-oxidoreductase(decyclizing) | H(+) + 2-Hydroxy-6-keto-2,4-heptadienoate <-> 3-methylcatechol + dioxygen | intracellular | 1.13.11.-, 1.13.11.2 | MODMU_2827 | -
4-Methylcatechol:oxygen 2,3-oxidoreductase(decyclizing) | H(+) + 2-Hydroxy-5-methyl-cis,cis-muconic semialdehyde <-> dioxygen + 4-methylcatechol | intracellular | 1.13.11.2 | MODMU_2827 | -